Organism: Prosthecodimorpha hirschii. Proteins placed by automatic annotation (unreviewed entries).

Sub-pathway: (R)-lactate from methylglyoxal
Step 2 of 2: hydroxyacylglutathione hydrolase (EC 3.1.2.6). Genes: gloB (ABB55_18135, A0A0P6W5W5)
  an S-(2-hydroxyacyl)glutathione + H2O = a 2-hydroxy carboxylate + glutathione + H(+) [RHEA:21864]

Pathway: methylglyoxal degradation (secondary metabolite metabolism) in Prosthecodimorpha hirschii.
